Chromatin organisation > DNA methylation > cytosine methylation reader activities > methylation reader (MBD1-4/12)
Arabidopsis thaliana, MapMan bin assignment (MapMan store resource 532)

Identifier: 12.5.4.1
Parent bin: Chromatin organisation > DNA methylation > cytosine methylation reader activities

Genes assigned to this bin (5):
MBD02, MBD1, MBD12, MBD3, MBD4
